Retinol metabolism in Poecilia formosa

Class: Cofactor metabolism. Proteins placed by automatic annotation (unreviewed entries).

Member: NADP-retinol dehydrogenase (EC 1.1.1.300). Genes: ENSPFOG00000013122.2 (A0A087Y535)
  all-trans-retinol + NADP(+) = all-trans-retinal + NADPH + H(+) [RHEA:25033]
